MapMan bin: Cell cycle > organelle machineries > DNA replication > genome stability maintenance > MSH1 factor
Species: Ostreococcus lucimarinus
Database: MapMan bin assignment (Mercator4 X4, Ensembl Plants 39)
Identifier: 13.5.1.8.4
Parent bin: Cell cycle > organelle machineries > DNA replication > genome stability maintenance

Genes assigned to this bin (1):
- OSTLU_34085 (predicted protein)
